Reactions with no subsystem in Henningerozyma blattae (part 6 of 16)
Subsystem of ecModel_batch (Yeast-Species-GEMs, ec_Tetrapisispora_blattae_GEM), a genome-scale metabolic model of Henningerozyma blattae. It holds 3287 reactions and 553 genes.

1020. cardiolipin (1-18:1, 2-18:1, 3-16:0, 4-18:1) [mitochondrial membrane] SLIME rxn
   cardiolipin (1-18:1, 2-18:1, 3-16:0, 4-18:1) [mitochondrial membrane] -> 1.434 cardiolipin backbone [mitochondrial membrane] + 0.256429 C16:0 chain [cytoplasm] + 0.8474 C18:1 chain [cytoplasm]

1021. cardiolipin (1-18:1, 2-18:1, 3-16:1, 4-18:1) [mitochondrial membrane] SLIME rxn
   cardiolipin (1-18:1, 2-18:1, 3-16:1, 4-18:1) [mitochondrial membrane] -> 1.42997 cardiolipin backbone [mitochondrial membrane] + 0.254413 C16:1 chain [cytoplasm] + 0.8474 C18:1 chain [cytoplasm]

1022. cardiolipin (1-16:0, 2-16:1, 3-18:1, 4-18:1) [mitochondrial membrane] SLIME rxn
   cardiolipin (1-16:0, 2-16:1, 3-18:1, 4-18:1) [mitochondrial membrane] -> 1.40393 cardiolipin backbone [mitochondrial membrane] + 0.256429 C16:0 chain [cytoplasm] + 0.254413 C16:1 chain [cytoplasm] + 0.564934 C18:1 chain [cytoplasm]

1023. cardiolipin (1-16:1, 2-16:1, 3-18:1, 4-18:1) [mitochondrial membrane] SLIME rxn
   cardiolipin (1-16:1, 2-16:1, 3-18:1, 4-18:1) [mitochondrial membrane] -> 1.40191 cardiolipin backbone [mitochondrial membrane] + 0.508826 C16:1 chain [cytoplasm] + 0.564934 C18:1 chain [cytoplasm]

1024. cardiolipin (1-18:0, 2-16:1, 3-18:1, 4-18:1) [mitochondrial membrane] SLIME rxn
   cardiolipin (1-18:0, 2-16:1, 3-18:1, 4-18:1) [mitochondrial membrane] -> 1.43198 cardiolipin backbone [mitochondrial membrane] + 0.254413 C16:1 chain [cytoplasm] + 0.284483 C18:0 chain [cytoplasm] + 0.564934 C18:1 chain [cytoplasm]

1025. cardiolipin (1-18:1, 2-16:1, 3-18:1, 4-18:1) [mitochondrial membrane] SLIME rxn
   cardiolipin (1-18:1, 2-16:1, 3-18:1, 4-18:1) [mitochondrial membrane] -> 1.42997 cardiolipin backbone [mitochondrial membrane] + 0.254413 C16:1 chain [cytoplasm] + 0.8474 C18:1 chain [cytoplasm]

1026. cardiolipin (1-16:0, 2-18:1, 3-18:1, 4-18:1) [mitochondrial membrane] SLIME rxn
   cardiolipin (1-16:0, 2-18:1, 3-18:1, 4-18:1) [mitochondrial membrane] -> 1.43198 cardiolipin backbone [mitochondrial membrane] + 0.256429 C16:0 chain [cytoplasm] + 0.8474 C18:1 chain [cytoplasm]

1027. cardiolipin (1-16:1, 2-18:1, 3-18:1, 4-18:1) [mitochondrial membrane] SLIME rxn
   cardiolipin (1-16:1, 2-18:1, 3-18:1, 4-18:1) [mitochondrial membrane] -> 1.42997 cardiolipin backbone [mitochondrial membrane] + 0.254413 C16:1 chain [cytoplasm] + 0.8474 C18:1 chain [cytoplasm]

1028. ATP:alpha-D-galactose 1-phosphotransferase
   ATP + alpha-D-Galactose -> ADP + alpha-D-galactose 1-phosphate + H+  (cytoplasm)
   Genes: GAL3 [YDR009W]

1029. Sodium transport ATPase 5 (EC 3.6.3.7)
   ATP [cytoplasm] + H2O [cytoplasm] + sodium [cytoplasm] -> ADP [cytoplasm] + H+ [cytoplasm] + phosphate [cytoplasm] + sodium [extracellular]
   Genes: ENA5 [YDR038C] or ENA2 [YDR039C] or ENA1 [I2H4L6_TETBL]

1030. 2-O-(6-phospho-alpha-D-mannosyl)-D-glycerate 6-phosphomannohydrolase, EC 3.2.1.24
   H2O + 2-O-(6-phospho-alpha-D-mannosyl)-D-glycerate -> D-mannose 6-phosphate + D-Glycerate  (vacuole)
   Genes: AMS1 [I2GZ85_TETBL]

1031. D-mannose 6-phosphate transport (reversible)
   D-mannose 6-phosphate [vacuole] -> D-mannose 6-phosphate [cytoplasm]

1032. D-mannose 6-phosphate transport
   D-mannose 6-phosphate [cytoplasm] -> D-mannose 6-phosphate [vacuole]

1033. Mannose 6-phosphate transport via diffusion (extracellular to periplasm) (reversible)
   D-mannose 6-phosphate [cytoplasm] -> D-mannose 6-phosphate [extracellular]

1034. Mannose 6-phosphate transport via diffusion (extracellular to periplasm)
   D-mannose 6-phosphate [extracellular] -> D-mannose 6-phosphate [cytoplasm]

1035. Alpha-mannosidase (EC 3.2.1.24) (Alpha-D-mannoside mannohydrolase)
   H2O + alpha-D-mannoside -> alpha-D-mannopyranose + non glycosylated sugar acceptor  (vacuole)
   Genes: AMS1 [I2GZ85_TETBL]

1036. nitric oxide, NADPH2:oxygen oxidoreductase, EC 1.14.12.17
   NADH + 2 oxygen + 2 nitric oxide -> H+ + NAD + 2 nitrate  (cytoplasm)
   Genes: YHB1 [I2GZK4_TETBL]

1037. Flavohemoprotein (EC 1.14.12.17) (Flavohemoglobin) (Hemoglobin-like protein) (Nitric oxide dioxygenase) (NO oxygenase) (NOD)
   NADPH + 2 oxygen + 2 nitric oxide -> H+ + NADP(+) + 2 nitrate  (cytoplasm)
   Genes: YHB1 [I2GZK4_TETBL]

1038. diphthine:ammonia ligase (AMP-forming), EC 6.3.1.14
   ammonium + ATP + Peptide diphthine -> AMP + diphosphate + H+ + Peptide diphthamide  (cytoplasm)
   Genes: DPH6 [I2GVQ5_TETBL]

1039. Putative esterase YMR210W (EC 3.1.1.-)
   H2O + 1-oleoyl-sn-glycerol -> glycerol + H+ + oleate  (cytoplasm)
   Genes: MGL2 [I2H2M1_TETBL]

1040. glycerol transport via channel
   glycerol [cytoplasm] -> glycerol [extracellular]
   Genes: AQY3 [YFL054C] or FPS1 [I2H495_TETBL]

1041. glycerol transport
   glycerol [extracellular] + H+ [extracellular] -> glycerol [cytoplasm] + H+ [cytoplasm]
   Genes: GUP1 [YGL084C] or GUP2 [I2GYZ5_TETBL]

1042. glycerol transport, lipid particle-cytoplasm (reversible)
   glycerol [cytoplasm] -> glycerol [lipid particle]

1043. glycerol transport, lipid particle-cytoplasm
   glycerol [lipid particle] -> glycerol [cytoplasm]

1044. oleate [cytoplasm] SLIME rxn
   oleate -> 0.281459 fatty acid backbone + 0.282467 C18:1 chain  (cytoplasm)

1045. lipid backbone pseudoreaction
   0.0069103 1-phosphatidyl-1D-myo-inositol backbone + 0.0265829 ergosterol + 0.0068058 ergosterol ester backbone + 0.0014801 fatty acid backbone + 0.0059508 phosphatidyl-L-serine backbone + 0.025783 phosphatidylcholine backbone + 0.0069293 phosphatidylethanolamine backbone + 0.0068571 triglyceride backbone -> lipid backbone  (cytoplasm)

1046. octadecenoate (n-C18:1) transport, cytoplasm-peroxisome
   oleate [cytoplasm] -> oleate [peroxisome]
   Genes: PXA2 [I2H6Z5_TETBL] and PXA1 [I2H0U0_TETBL]

1047. octadecenoate (n-C18:1) transport, cytoplasm-peroxisome (reversible)
   oleate [peroxisome] -> oleate [cytoplasm]
   Genes: PXA2 [I2H6Z5_TETBL] and PXA1 [I2H0U0_TETBL]

1048. oleate transport, cytoplasm-ER membrane
   oleate [cytoplasm] -> oleate [endoplasmic reticulum membrane]

1049. oleate transport, cytoplasm-ER membrane (reversible)
   oleate [endoplasmic reticulum membrane] -> oleate [cytoplasm]

1050. octadecenoate (n-C18:1) transport, cytoplasm-lipid particle
   oleate [cytoplasm] -> oleate [lipid particle]

1051. octadecenoate (n-C18:1) transport, cytoplasm-lipid particle (reversible)
   oleate [lipid particle] -> oleate [cytoplasm]

1052. oleate transport
   oleate [cytoplasm] -> oleate [mitochondrion]

1053. oleate transport (reversible)
   oleate [mitochondrion] -> oleate [cytoplasm]

1054. octadecenoate (n-C18:1) transport (reversible)
   oleate [cytoplasm] -> oleate [extracellular]

1055. octadecenoate (n-C18:1) transport
   oleate [extracellular] -> oleate [cytoplasm]

1056. oleate transport, cell envelope-cytoplasm (reversible)
   oleate [cytoplasm] -> oleate [cell envelope]

1057. oleate transport, cell envelope-cytoplasm
   oleate [cell envelope] -> oleate [cytoplasm]

1058. Iron sulfur cluster assembly protein 2, mitochondrial (Iron sulfur cluster scaffold protein 2)
   S-sulfanyl-[L-cysteine desulfurase] + [disordered-form [Fe-S] cluster scaffold protein] -> S-sulfanyl-[cysteine desulfurase]-[disordered-form scaffold protein] complex  (mitochondrion)
   Genes: ISU2 [YOR226C] or ISU1 [I2H3D7_TETBL]

1059. Maltodextrin glucosidase (maltotriose), EC 3.2.1.20
   H2O + alpha-maltotriose -> D-glucose + maltose  (extracellular)

1060. alpha-glucosidase (reversible), EC 3.2.1.20
   D-fructose + D-glucose -> H2O + turanose  (extracellular)

1061. alpha-glucosidase, EC 3.2.1.20
   H2O + turanose -> D-fructose + D-glucose  (extracellular)

1062. maltose transport
   H+ [extracellular] + maltose [extracellular] -> H+ [cytoplasm] + maltose [cytoplasm]
   Genes: MAL31 [YBR298C] or MAL11 [YGR289C] or MPH3 [YJR160C]

1063. Pyrophosphate transport in via proton symport
   2 H+ [extracellular] + diphosphate [extracellular] -> diphosphate [cytoplasm] + 2 H+ [cytoplasm]

1064. AMP transport in/out via proton symport
   H+ [extracellular] + AMP [extracellular] -> AMP [cytoplasm] + H+ [cytoplasm]

1065. CMP transport in/out via proton symport
   H+ [extracellular] + CMP [extracellular] -> CMP [cytoplasm] + H+ [cytoplasm]

1066. R06790
   H+ + phenylacetic acid -> 4-hydroxyphenyl acetate  (cytoplasm)

1067. Dihydroxy-acid dehydratase, mitochondrial
   3-methyl-2-oxobutanoate -> 3-hydroxy-3-methyl-2-oxobutanoate  (cytoplasm)

1068. Ketol-acid reductoisomerase, mitochondrial
   NADPH + 2-acetyllactic acid -> H+ + NADP(+) + 3-hydroxy-3-methyl-2-oxobutanoate  (cytoplasm)

1069. a-galactosidase (stachyose), EC 3.2.1.22
   H2O + stachyose -> D-galactose + raffinose  (cytoplasm)

1070. Probable metabolite transport protein YBR241C
   D-galactose [cytoplasm] -> D-galactose [vacuole]
   Genes: YBR241C [I2GYU8_TETBL]

1071. Probable metabolite transport protein YBR241C (reversible)
   D-galactose [vacuole] -> D-galactose [cytoplasm]
   Genes: YBR241C [I2GYU8_TETBL]

1072. phosphate transport
   phosphate [cytoplasm] -> phosphate [Golgi]

1073. UDP transport
   UDP [cytoplasm] -> UDP [Golgi]

1074. UDP transport
   UDP [cytoplasm] -> UDP [nucleus]

1075. ATP transport, EC 2.7.4.6
   ATP [cytoplasm] + ADP [vacuole] -> ADP [cytoplasm] + ATP [vacuole]

1076. ATP transport, EC 2.7.4.6
   ATP [cytoplasm] + ADP [endoplasmic reticulum membrane] -> ADP [cytoplasm] + ATP [endoplasmic reticulum membrane]

1077. retinal:D+ oxidoreductase, EC 1.2.1.36
   H2O + NAD + all-trans-retinal -> 2 H+ + NADH + all-trans-retinoate  (cytoplasm)
   Genes: I2GZS9_TETBL

1078. 4-Carboxymethylenebut-2-en-4-olide lactonohydrolase, EC 3.1.1.45
   H2O + 4-carboxylatomethylenebut-2-en-4-olide -> H+ + maleylacetate  (cytoplasm)

1079. 4-carboxymethylenebut-2-en-4-olide lactonohydrolase, EC 3.1.1.45
   H2O + trans-4-carboxymethylenebut-2-en-4-olide -> H+ + maleylacetate  (cytoplasm)

1080. MNXR100447
   ATP [cytoplasm] + glutathione [extracellular] + H2O [cytoplasm] -> ADP [cytoplasm] + glutathione [cytoplasm] + H+ [cytoplasm] + phosphate [cytoplasm]
   Genes: STE6 [I2H0C2_TETBL]

1081. reduced glutathione via ABC system
   ATP [cytoplasm] + glutathione [cytoplasm] + H2O [cytoplasm] -> ADP [cytoplasm] + glutathione [vacuole] + H+ [cytoplasm] + phosphate [cytoplasm]
   Genes: YCF1 [YDR135C]

1082. glutathione transport (reversible)
   glutathione [vacuole] -> glutathione [cytoplasm]
   Genes: YCF1 [YDR135C] or BPT1 [YLL015W]

1083. glutathione transport
   glutathione [cytoplasm] -> glutathione [vacuole]
   Genes: YCF1 [YDR135C] or BPT1 [YLL015W]

1084. Glutathione S-transferase 1 (EC 2.5.1.18) (GST-I)
   glutathione + RX -> HX + R-S-glutathione  (cytoplasm)
   Genes: GTO3 [YMR251W] or ECM4 [YKR076W]

1085. Glutathione S-transferase 1 (EC 2.5.1.18) (GST-I) (reversible)
   HX + R-S-glutathione -> glutathione + RX  (cytoplasm)
   Genes: GTO3 [YMR251W] or ECM4 [YKR076W]

1086. glutathione:dehydroascorbate oxidoreductase, EC 2.5.1.18, 1.8.5.1
   2 glutathione + dehydroascorbate -> glutathione disulfide + ascorbate  (cytoplasm)
   Genes: ECM4 [YKR076W]

1087. glutathione:dehydroascorbate oxidoreductase (reversible), EC 2.5.1.18, 1.8.5.1
   glutathione disulfide + ascorbate -> 2 glutathione + dehydroascorbate  (cytoplasm)
   Genes: ECM4 [YKR076W]

1088. glutathione transport
   glutathione [cytoplasm] -> glutathione [endoplasmic reticulum]

1089. glutathione transport (reversible)
   glutathione [endoplasmic reticulum] -> glutathione [cytoplasm]

1090. Glutathione-specific gamma-glutamylcyclotransferase (Gamma-GCG) (EC 4.3.2.-) (No1)
   glutathione + 1.1111e-07 prot_I2H520 -> L-cysteinylglycine + 5-oxo-L-proline  (cytoplasm)
   Genes: GCG1 [I2H520_TETBL]

1091. 5-oxo-L-proline amidohydrolase (ATP-hydrolysing), EC 3.5.2.9
   ATP + 2 H2O + 5-oxo-L-proline -> ADP + H+ + L-glutamate + phosphate  (cytoplasm)
   Genes: OXP1 [I2GUR1_TETBL]

1092. acetone,DPH:oxygen oxidoreductase (methyl acetate-forming), EC 1.14.13.226
   H+ + NADPH + oxygen + acetone -> H2O + NADP(+) + methyl acetate  (cytoplasm)

1093. 2-Carboxy-2,5-dihydro-5-oxofuran-2-acetate lyase (decyclizing), EC 5.5.1.2
   2-(carboxymethyl)-5-oxo-2,5-dihydro-2-furoate -> H+ + 3-carboxy-cis,cis-muconate  (cytoplasm)

1094. ATP synthase, EC 3.6.3.14
   ADP [mitochondrion] + 3 H+ [cytoplasm] + phosphate [mitochondrion] -> ATP [mitochondrion] + 2 H+ [mitochondrion] + H2O [mitochondrion]

1095. ADP/ATP transporter (reversible)
   ADP [mitochondrion] + ATP [cytoplasm] -> ADP [cytoplasm] + ATP [mitochondrion]
   Genes: PET9 [I2H7E0_TETBL] or AAC3 [YBR085W]

1096. ammonia transport (reversible)
   ammonium [cytoplasm] -> ammonium [extracellular]
   Genes: ATO3 [I2GVA8_TETBL] or MEP1 [I2H1E1_TETBL] or MEP2 [I2GXT7_TETBL] or MEP3 [YPR138C]

1097. phosphate transport (reversible)
   H+ [cytoplasm] + phosphate [cytoplasm] -> H+ [extracellular] + phosphate [extracellular]
   Genes: PHO87 [I2H1Z6_TETBL] or PHO90 [YJL198W] or PHO84 [I2GYD4_TETBL] or PHO91 [YNR013C]

1098. sodium proton antiporter (reversible)
   H+ [cytoplasm] + sodium [extracellular] -> H+ [extracellular] + sodium [cytoplasm]
   Genes: NHX1 [I2H4P2_TETBL] or NHA1 [I2GVQ2_TETBL]

1099. water diffusion (reversible)
   H2O [cytoplasm] -> H2O [extracellular]
   Genes: AQY1 [I2H8R6_TETBL]

1100. ADP transport (reversible)
   ADP [nucleus] -> ADP [cytoplasm]

1101. ADP transport (reversible)
   ADP [endoplasmic reticulum] -> ADP [cytoplasm]

1102. AMP transport (reversible)
   AMP [cytoplasm] -> AMP [nucleus]

1103. ATP diffusion (reversible)
   ATP [nucleus] -> ATP [cytoplasm]

1104. ATP transport (reversible)
   ATP [endoplasmic reticulum] -> ATP [cytoplasm]

1105. CO2 transport (reversible)
   CO2 [endoplasmic reticulum] -> CO2 [cytoplasm]

1106. CO2 transport (reversible)
   CO2 [cytoplasm] -> CO2 [nucleus]

1107. CO2 transport (reversible)
   CO2 [peroxisome] -> CO2 [cytoplasm]

1108. CO2 transport (reversible)
   CO2 [mitochondrion] -> CO2 [cytoplasm]

1109. CO2 transport (reversible)
   CO2 [extracellular] -> CO2 [cytoplasm]

1110. coenzyme A transport (reversible)
   CoA [endoplasmic reticulum] -> CoA [cytoplasm]

1111. coenzyme A transport (reversible)
   CoA [nucleus] -> CoA [cytoplasm]

1112. coenzyme A transport (reversible)
   CoA [cytoplasm] -> CoA [peroxisome]

1113. diphosphate transport (reversible)
   diphosphate [peroxisome] -> diphosphate [cytoplasm]

1114. GDP transport (reversible)
   GDP [cytoplasm] -> GDP [Golgi]

1115. GDP transport (reversible)
   GDP [nucleus] -> GDP [cytoplasm]

1116. H+ diffusion (reversible)
   H+ [endoplasmic reticulum] -> H+ [cytoplasm]

1117. H+ diffusion (reversible)
   H+ [Golgi] -> H+ [cytoplasm]

1118. H+ diffusion (reversible)
   H+ [lipid particle] -> H+ [cytoplasm]

1119. H+ diffusion (reversible)
   H+ [nucleus] -> H+ [cytoplasm]

1120. H+ diffusion (reversible)
   H+ [peroxisome] -> H+ [cytoplasm]

1121. H+ diffusion (reversible)
   H+ [vacuole] -> H+ [cytoplasm]

1122. hydrogen peroxide transport (reversible)
   hydrogen peroxide [nucleus] -> hydrogen peroxide [cytoplasm]

1123. NADPH transport (reversible)
   NADPH [endoplasmic reticulum] -> NADPH [cytoplasm]

1124. NH3 transport (reversible)
   ammonium [mitochondrion] -> ammonium [cytoplasm]

1125. O2 transport (reversible)
   oxygen [endoplasmic reticulum] -> oxygen [cytoplasm]

1126. O2 transport (reversible)
   oxygen [mitochondrion] -> oxygen [cytoplasm]

1127. O2 transport (reversible)
   oxygen [cytoplasm] -> oxygen [extracellular]

1128. O2 transport (reversible)
   oxygen [peroxisome] -> oxygen [cytoplasm]

1129. phosphate transport (reversible)
   phosphate [vacuole] -> phosphate [cytoplasm]
   Genes: PHO91 [YNR013C]

1130. pyrophosphate transport (reversible)
   diphosphate [mitochondrion] -> diphosphate [cytoplasm]

1131. water diffusion (reversible)
   H2O [endoplasmic reticulum] -> H2O [cytoplasm]
   Genes: AQY1 [I2H8R6_TETBL]

1132. water diffusion (reversible)
   H2O [Golgi] -> H2O [cytoplasm]

1133. water diffusion (reversible)
   H2O [mitochondrion] -> H2O [cytoplasm]

1134. water diffusion (reversible)
   H2O [nucleus] -> H2O [cytoplasm]

1135. water diffusion (reversible)
   H2O [peroxisome] -> H2O [cytoplasm]

1136. water diffusion (reversible)
   H2O [vacuole] -> H2O [cytoplasm]

1137. coenzyme A: cytoplasm to LP (reversible)
   CoA [lipid particle] -> CoA [cytoplasm]

1138. H+ transport, cytoplasm-ER membrane (reversible)
   H+ [endoplasmic reticulum membrane] -> H+ [cytoplasm]

1139. H2O transport, cytoplasm-ER membrane (reversible)
   H2O [endoplasmic reticulum membrane] -> H2O [cytoplasm]
   Genes: AQY1 [I2H8R6_TETBL]

1140. CO2 transport, cytoplasm-ER membrane (reversible)
   CO2 [endoplasmic reticulum membrane] -> CO2 [cytoplasm]

1141. coenzyme A transport, cytoplasm-ER membrane (reversible)
   CoA [endoplasmic reticulum membrane] -> CoA [cytoplasm]

1142. NADPH transport, cytoplasm-ER membrane (reversible)
   NADPH [endoplasmic reticulum membrane] -> NADPH [cytoplasm]

1143. O2 transport, cytoplasm-ER membrane (reversible)
   oxygen [endoplasmic reticulum membrane] -> oxygen [cytoplasm]

1144. NADH transport, cytoplasm-ER membrane (reversible)
   NADH [endoplasmic reticulum membrane] -> NADH [cytoplasm]

1145. NAD transport, cytoplasm-ER membrane (reversible)
   NAD [endoplasmic reticulum membrane] -> NAD [cytoplasm]

1146. diphosphate transport, cytoplasm-ER membrane (reversible)
   diphosphate [endoplasmic reticulum membrane] -> diphosphate [cytoplasm]

1147. phosphate transport, cytoplasm-ER membrane (reversible)
   phosphate [endoplasmic reticulum membrane] -> phosphate [cytoplasm]

1148. CMP transport, cytoplasm-ER membrane (reversible)
   CMP [endoplasmic reticulum membrane] -> CMP [cytoplasm]

1149. ATP transport, cytoplasm-ER membrane (reversible)
   ATP [endoplasmic reticulum membrane] -> ATP [cytoplasm]

1150. AMP transport, cytoplasm-ER membrane (reversible)
   AMP [endoplasmic reticulum membrane] -> AMP [cytoplasm]

1151. NADPH transport, cytoplasm-lipid particle (reversible)
   NADPH [lipid particle] -> NADPH [cytoplasm]

1152. ATP transport, cytoplasm-lipid particle (reversible)
   ATP [lipid particle] -> ATP [cytoplasm]

1153. AMP transport, cytoplasm-lipid particle (reversible)
   AMP [lipid particle] -> AMP [cytoplasm]

1154. diphosphate transport, cytoplasm-lipid particle (reversible)
   diphosphate [lipid particle] -> diphosphate [cytoplasm]

1155. H2O transport, cytoplasm-lipid particle (reversible)
   H2O [lipid particle] -> H2O [cytoplasm]

1156. ATP transport, cytoplasm-cell envelope (reversible)
   ATP [cell envelope] -> ATP [cytoplasm]

1157. ADP transport, cytoplasm-cell envelope (reversible)
   ADP [cell envelope] -> ADP [cytoplasm]

1158. H+ transport, cytoplasm-cell envelope (reversible)
   H+ [cell envelope] -> H+ [cytoplasm]

1159. H2O transport, cytoplasm-cell envelope (reversible)
   H2O [cell envelope] -> H2O [cytoplasm]
   Genes: AQY1 [I2H8R6_TETBL]

1160. phosphate transport, cytoplasm-cell envelope (reversible)
   phosphate [cell envelope] -> phosphate [cytoplasm]
   Genes: PHO87 [I2H1Z6_TETBL] or PHO90 [YJL198W] or PHO84 [I2GYD4_TETBL]

1161. H2O transport, cytoplasm-vacuolar membrane (reversible)
   H2O [vacuolar membrane] -> H2O [cytoplasm]

1162. phosphate transport, cytoplasm-vacuolar membrane (reversible)
   phosphate [vacuolar membrane] -> phosphate [cytoplasm]
   Genes: PHO91 [YNR013C]

1163. H+ transport, cytoplasm-vacuolar membrane (reversible)
   H+ [vacuolar membrane] -> H+ [cytoplasm]

1164. ATP transport, cytoplasm-vacuolar membrane (reversible)
   ATP [vacuolar membrane] -> ATP [cytoplasm]

1165. ADP transport, cytoplasm-vacuolar membrane (reversible)
   ADP [vacuolar membrane] -> ADP [cytoplasm]

1166. carbon dioxide transport, cytoplasm-vacuolar membrane (reversible)
   CO2 [vacuolar membrane] -> CO2 [cytoplasm]

1167. H2O transport, cytoplasm-Golgi membrane (reversible)
   H2O [Golgi membrane] -> H2O [cytoplasm]

1168. phosphate transport, cytoplasm-Golgi membrane (reversible)
   phosphate [Golgi membrane] -> phosphate [cytoplasm]

1169. H+ transport, cytoplasm-Golgi membrane (reversible)
   H+ [Golgi membrane] -> H+ [cytoplasm]

1170. carbon dioxide transport, cytoplasm-Golgi membrane (reversible)
   CO2 [Golgi membrane] -> CO2 [cytoplasm]

1171. ATP transport, cytoplasm-Golgi membrane (reversible)
   ATP [Golgi membrane] -> ATP [cytoplasm]

1172. ADP transport, cytoplasm-Golgi membrane (reversible)
   ADP [Golgi membrane] -> ADP [cytoplasm]

1173. H2O transport, cytoplasm-mitochondrial membrane (reversible)
   H2O [mitochondrial membrane] -> H2O [cytoplasm]

1174. carbon dioxide transport, cytoplasm-mitochondrial membrane (reversible)
   CO2 [mitochondrial membrane] -> CO2 [cytoplasm]

1175. coenzyme A transport, mitochondrial membrane-cytoplasm (reversible)
   CoA [cytoplasm] -> CoA [mitochondrial membrane]
   Genes: LEU5 [I2GZB5_TETBL]

1176. H+ transport, mitochondrion-mitochondrial membrane (reversible)
   H+ [mitochondrial membrane] -> H+ [mitochondrion]

1177. CMP transport, mitochondrion-mitochondrial membrane (reversible)
   CMP [mitochondrial membrane] -> CMP [mitochondrion]
   Genes: RIM2 [I2GYU1_TETBL]

1178. phosphate transport, mitochondrion-mitochondrial membrane (reversible)
   phosphate [mitochondrial membrane] -> phosphate [mitochondrion]
   Genes: PIC2 [I2H3G1_TETBL] or MIR1 [I2H3A4_TETBL] or DIC1 [I2GW71_TETBL]

1179. diphosphate transport, mitochondrion-mitochondrial membrane (reversible)
   diphosphate [mitochondrial membrane] -> diphosphate [mitochondrion]

1180. Pyrophosphate transport in via proton symport (reversible)
   diphosphate [cytoplasm] + 2 H+ [cytoplasm] -> 2 H+ [extracellular] + diphosphate [extracellular]

1181. AMP transport in/out via proton symport (reversible)
   AMP [cytoplasm] + H+ [cytoplasm] -> H+ [extracellular] + AMP [extracellular]

1182. CMP transport in/out via proton symport (reversible)
   CMP [cytoplasm] + H+ [cytoplasm] -> H+ [extracellular] + CMP [extracellular]

1183. phosphate transport (reversible)
   phosphate [Golgi] -> phosphate [cytoplasm]

1184. UDP transport (reversible)
   UDP [Golgi] -> UDP [cytoplasm]

1185. UDP transport (reversible)
   UDP [nucleus] -> UDP [cytoplasm]

1186. ATP transport (reversible), EC 2.7.4.6
   ADP [cytoplasm] + ATP [vacuole] -> ATP [cytoplasm] + ADP [vacuole]

1187. ATP transport (reversible), EC 2.7.4.6
   ADP [cytoplasm] + ATP [endoplasmic reticulum membrane] -> ATP [cytoplasm] + ADP [endoplasmic reticulum membrane]

1188. Urea amidohydrolase (reversible), EC 3.5.1.5
   2 ammonium + CO2 -> 2 H+ + H2O + urea  (cytoplasm)

1189. urea hydro-lyase (cyanamide-forming), EC 4.2.1.69
   urea -> H2O + Cyanamide  (cytoplasm)
   Genes: DDI2 [YFL061W]

1190. urea hydro-lyase (cyanamide-forming) (reversible), EC 4.2.1.69
   H2O + Cyanamide -> urea  (cytoplasm)
   Genes: DDI2 [YFL061W]

1191. Urea amidohydrolase, EC 3.5.1.5
   2 H+ + H2O + urea -> 2 ammonium + CO2  (cytoplasm)

1192. heme O monooxygenase (arm)
   heme o + NADH + oxygen -> pmet_r_0530  (mitochondrion)
   Genes: COX15 [I2GX05_TETBL] or (ARH1 [I2GVB7_TETBL] and YAH1 [I2H6W6_TETBL])

1193. heme O monooxygenase (No1)
   pmet_r_0530 [mitochondrion] + 1.3643e-05 prot_I2GX05 [cytoplasm] -> H2O [mitochondrion] + heme a [mitochondrion] + NAD [mitochondrion]
   Genes: COX15 [I2GX05_TETBL]

1194. heme a transport
   heme a [mitochondrion] -> heme a [cytoplasm]

1195. heme a transport (reversible)
   heme a [cytoplasm] -> heme a [mitochondrion]

1196. heme O monooxygenase (No2)
   1.3643e-05 prot_I2H6W6 [cytoplasm] + 1.3643e-05 prot_I2GVB7 [cytoplasm] + pmet_r_0530 [mitochondrion] -> H2O [mitochondrion] + heme a [mitochondrion] + NAD [mitochondrion]
   Genes: ARH1 [I2GVB7_TETBL] and YAH1 [I2H6W6_TETBL]

1197. Polyphosphate phosphohydrolase (reversible) (arm)
   H+ + 2 phosphate -> pmet_r_4333_REV  (cytoplasm)
   Genes: PPX1 [I2H590_TETBL] or PPN1 [I2H4P7_TETBL]

1198. Polyphosphate phosphohydrolase (reversible) (No1)
   1.8057e-09 prot_I2H590 + pmet_r_4333_REV -> H2O + polyphosphate  (cytoplasm)
   Genes: PPX1 [I2H590_TETBL]

1199. Polyphosphate phosphohydrolase (arm)
   H2O + polyphosphate -> pmet_r_4333  (cytoplasm)
   Genes: PPX1 [I2H590_TETBL] or PPN1 [I2H4P7_TETBL]

1200. Polyphosphate phosphohydrolase (No1)
   pmet_r_4333 + 1.8057e-09 prot_I2H590 -> H+ + 2 phosphate  (cytoplasm)
   Genes: PPX1 [I2H590_TETBL]

1201. Polyphosphate phosphohydrolase (No2)
   pmet_r_4333 + 1.8057e-09 prot_I2H4P7 -> H+ + 2 phosphate  (cytoplasm)
   Genes: PPN1 [I2H4P7_TETBL]

1202. Polyphosphate phosphohydrolase (reversible) (No2)
   1.8057e-09 prot_I2H4P7 + pmet_r_4333_REV -> H2O + polyphosphate  (cytoplasm)
   Genes: PPN1 [I2H4P7_TETBL]

1203. draw_prot_I2GUL4
   54.6881 prot_pool -> prot_I2GUL4  (cytoplasm)
   Genes: GPI18 [I2GUL4_TETBL]

1204. draw_prot_I2GUR9
   38.9452 prot_pool -> prot_I2GUR9  (cytoplasm)
   Genes: RAM2 [I2GUR9_TETBL]

1205. draw_prot_I2GUT2
   16.9051 prot_pool -> prot_I2GUT2  (cytoplasm)
   Genes: YNK1 [I2GUT2_TETBL]

1206. draw_prot_I2GUZ1
   58.375 prot_pool -> prot_I2GUZ1  (cytoplasm)
   Genes: HEM1 [I2GUZ1_TETBL]

1207. draw_prot_I2GUZ4
   40.5761 prot_pool -> prot_I2GUZ4  (cytoplasm)
   Genes: LYS4 [I2GUZ4_TETBL]

1208. draw_prot_I2GV13
   21.6096 prot_pool -> prot_I2GV13  (cytoplasm)
   Genes: YDR248C [I2GV13_TETBL]

1209. ATP:D-Gluconate 6-phosphotransferase (No1)
   ATP + D-gluconate + 2.924e-05 prot_I2GV13 -> 6-phospho-D-gluconate + ADP + H+  (cytoplasm)
   Genes: YDR248C [I2GV13_TETBL]

1210. ATP:D-Gluconate 6-phosphotransferase, EC 2.7.1.12
   6-phospho-D-gluconate + ADP + H+ -> ATP + D-gluconate  (cytoplasm)

1211. 6-phosphogluconate phosphatase, EC 3.1.3.-, 3.1.3.2, 3.1.3.29
   6-phospho-D-gluconate -> phosphate + D-gluconate  (cytoplasm)

1212. 6-Phospho-D-gluconate transport in/out via proton symport (reversible)
   6-phospho-D-gluconate [cytoplasm] + H+ [cytoplasm] -> H+ [extracellular] + 6-phospho-D-gluconate [extracellular]

1213. 6-Phospho-D-gluconate transport in/out via proton symport
   H+ [extracellular] + 6-phospho-D-gluconate [extracellular] -> 6-phospho-D-gluconate [cytoplasm] + H+ [cytoplasm]

1214. draw_prot_I2GV31
   38.8787 prot_pool -> prot_I2GV31  (cytoplasm)
   Genes: ARO4 [I2GV31_TETBL]

1215. draw_prot_I2GVB5
   62.308 prot_pool -> prot_I2GVB5  (cytoplasm)
   Genes: ADE2 [I2GVB5_TETBL]

1216. draw_prot_I2GVB7
   57.4599 prot_pool -> prot_I2GVB7  (cytoplasm)
   Genes: ARH1 [I2GVB7_TETBL]

1217. 3-hexaprenyl-4,5-dihydroxybenzoate hydroxylase (No2)
   pmet_r_0043 + 1.3643e-05 prot_I2GVB7 -> 3-hexaprenyl-4,5-dihydroxybenzoic acid  (cytoplasm)
   Genes: ARH1 [I2GVB7_TETBL]

1218. 3-hexaprenyl-4,5-dihydroxybenzoate transport
   3-hexaprenyl-4,5-dihydroxybenzoic acid [cytoplasm] -> 3-hexaprenyl-4,5-dihydroxybenzoic acid [mitochondrion]

1219. 3-hexaprenyl-4,5-dihydroxybenzoate transport (reversible)
   3-hexaprenyl-4,5-dihydroxybenzoic acid [mitochondrion] -> 3-hexaprenyl-4,5-dihydroxybenzoic acid [cytoplasm]

1220. draw_prot_I2GVC2
   28.0451 prot_pool -> prot_I2GVC2  (cytoplasm)
   Genes: CAT5 [I2GVC2_TETBL]

1221. draw_prot_I2GVF4
   34.71 prot_pool -> prot_I2GVF4  (cytoplasm)
   Genes: IPK1 [I2GVF4_TETBL]

1222. draw_prot_I2GVG0
   85.3669 prot_pool -> prot_I2GVG0  (cytoplasm)
   Genes: ERG7 [I2GVG0_TETBL]

1223. draw_prot_I2GVT6
   70.394 prot_pool -> prot_I2GVT6  (cytoplasm)
   Genes: PDE2 [I2GVT6_TETBL]

1224. draw_prot_I2GVU3
   54.567 prot_pool -> prot_I2GVU3  (cytoplasm)
   Genes: PYK2 [I2GVU3_TETBL]

1225. draw_prot_I2GVV0
   106.274 prot_pool -> prot_I2GVV0  (cytoplasm)
   Genes: ALA1 [I2GVV0_TETBL]

1226. draw_prot_I2GVW1
   54.5525 prot_pool -> prot_I2GVW1  (cytoplasm)
   Genes: GSH2 [I2GVW1_TETBL]

1227. draw_prot_I2GVZ6
   54.8612 prot_pool -> prot_I2GVZ6  (cytoplasm)
   Genes: EMI2 [I2GVZ6_TETBL]

1228. ATP:D-glucose 6-phosphotransferase (No1)
   ATP + D-glucose + 4.9781e-06 prot_I2GVZ6 -> ADP + D-glucose 6-phosphate  (cytoplasm)
   Genes: EMI2 [I2GVZ6_TETBL]

1229. D-glucose 6-phosphate transport (reversible)
   D-glucose 6-phosphate [cytoplasm] -> D-glucose 6-phosphate [extracellular]

1230. D-glucose 6-phosphate transport
   D-glucose 6-phosphate [extracellular] -> D-glucose 6-phosphate [cytoplasm]

1231. draw_prot_I2GVZ9
   13.247 prot_pool -> prot_I2GVZ9  (cytoplasm)
   Genes: GRX2 [I2GVZ9_TETBL]

1232. draw_prot_I2GW23
   181.737 prot_pool -> prot_I2GW23  (cytoplasm)
   Genes: ATG26 [I2GW23_TETBL]

1233. draw_prot_I2GW56
   52.5789 prot_pool -> prot_I2GW56  (cytoplasm)
   Genes: COQ6 [I2GW56_TETBL]

1234. draw_prot_I2GWF6
   161.569 prot_pool -> prot_I2GWF6  (cytoplasm)
   Genes: VPS15 [I2GWF6_TETBL]

1235. draw_prot_I2GWG2
   56.3945 prot_pool -> prot_I2GWG2  (cytoplasm)
   Genes: URK1 [I2GWG2_TETBL]

1236. draw_prot_I2GWG4
   36.4589 prot_pool -> prot_I2GWG4  (cytoplasm)
   Genes: GLO1 [I2GWG4_TETBL]

1237. draw_prot_I2GWH2
   27.9584 prot_pool -> prot_I2GWH2  (cytoplasm)
   Genes: STE14 [I2GWH2_TETBL]

1238. draw_prot_I2GWJ1
   86.7534 prot_pool -> prot_I2GWJ1  (cytoplasm)
   Genes: PLC1 [I2GWJ1_TETBL]

1239. draw_prot_I2GWM7
   46.1954 prot_pool -> prot_I2GWM7  (cytoplasm)
   Genes: PBN1 [I2GWM7_TETBL]

1240. draw_prot_I2GWN7
   31.2325 prot_pool -> prot_I2GWN7  (cytoplasm)
   Genes: POF1 [I2GWN7_TETBL]

1241. draw_prot_I2GWV3
   30.0229 prot_pool -> prot_I2GWV3  (cytoplasm)
   Genes: SLC1 [I2GWV3_TETBL]

1242. draw_prot_I2GWW9
   54.2558 prot_pool -> prot_I2GWW9  (cytoplasm)
   Genes: ADE13 [I2GWW9_TETBL]

1243. draw_prot_I2GWX5
   44.3822 prot_pool -> prot_I2GWX5  (cytoplasm)
   Genes: ILV5 [I2GWX5_TETBL]

1244. draw_prot_I2GWX7
   36.9979 prot_pool -> prot_I2GWX7  (cytoplasm)
   Genes: TAL1 [I2GWX7_TETBL]

1245. draw_prot_I2GX01
   21.2167 prot_pool -> prot_I2GX01  (cytoplasm)
   Genes: HAM1 [I2GX01_TETBL]

1246. nucleoside-triphosphate diphosphohydrolase (No1)
   H2O + ribonucleoside 5'-triphosphate + 6.1866e-07 prot_I2GX01 -> diphosphate + H+ + ribonucleoside 5'-phosphate  (cytoplasm)
   Genes: HAM1 [I2GX01_TETBL]

1247. dTTP diphosphohydrolase (No1)
   dTTP + H2O + 6.1866e-07 prot_I2GX01 -> diphosphate + dTMP + H+  (cytoplasm)
   Genes: HAM1 [I2GX01_TETBL]

1248. 5'-nucleotidase (dTMP)
   dTMP + H2O -> phosphate + thymidine  (cytoplasm)

1249. thymidine kinase (ATP:thymidine)
   ATP + thymidine -> ADP + dTMP + H+  (cytoplasm)

1250. thymidine transport (reversible)
   thymidine [cytoplasm] -> thymidine [extracellular]

1251. thymidine transport
   thymidine [extracellular] -> thymidine [cytoplasm]

1252. Inosine triphosphate pyrophosphatase (ITPase) (Inosine triphosphatase) (EC 3.6.1.9) (Hydroxylaminopurine sensitivity protein 1) (Non-canonical purine NTP pyrophosphatase) (Non-standard purine NTP pyrophosphatase) (Nucleoside-triphosphate diphosphatase) (Nucleoside-triphosphate pyrophosphatase) (NTPase) (No1)
   H2O + 2'-deoxyribonucleoside 5'-triphosphate + 6.1866e-07 prot_I2GX01 -> diphosphate + H+ + 2'-deoxyribonucleoside 5'-phosphate  (cytoplasm)
   Genes: HAM1 [I2GX01_TETBL]

1253. Inosine triphosphate pyrophosphatase (ITPase) (Inosine triphosphatase) (EC 3.6.1.9) (Hydroxylaminopurine sensitivity protein 1) (Non-canonical purine NTP pyrophosphatase) (Non-standard purine NTP pyrophosphatase) (Nucleoside-triphosphate diphosphatase) (Nucleoside-triphosphate pyrophosphatase) (NTPase) (reversible) (No1)
   diphosphate + H+ + 2'-deoxyribonucleoside 5'-phosphate + 3.5162e-06 prot_I2GX01 -> H2O + 2'-deoxyribonucleoside 5'-triphosphate  (cytoplasm)
   Genes: HAM1 [I2GX01_TETBL]

1254. draw_prot_I2GX05
   55.7017 prot_pool -> prot_I2GX05  (cytoplasm)
   Genes: COX15 [I2GX05_TETBL]

1255. draw_prot_I2GX34
   76.9986 prot_pool -> prot_I2GX34  (cytoplasm)
   Genes: TRP5 [I2GX34_TETBL]

1256. draw_prot_I2GX39
   86.3414 prot_pool -> prot_I2GX39  (cytoplasm)
   Genes: LEU1 [I2GX39_TETBL]

1257. draw_prot_I2GX66
   63.9374 prot_pool -> prot_I2GX66  (cytoplasm)
   Genes: ALG8 [I2GX66_TETBL]

1258. draw_prot_I2GX99
   74.1311 prot_pool -> prot_I2GX99  (cytoplasm)
   Genes: ALE1 [I2GX99_TETBL]

1259. draw_prot_I2GXA0
   46.5753 prot_pool -> prot_I2GXA0  (cytoplasm)
   Genes: HEM15 [I2GXA0_TETBL]

1260. draw_prot_I2GXA8
   44.3509 prot_pool -> prot_I2GXA8  (cytoplasm)
   Genes: SER1 [I2GXA8_TETBL]

1261. draw_prot_I2GXC8
   41.5659 prot_pool -> prot_I2GXC8  (cytoplasm)
   Genes: PDB1 [I2GXC8_TETBL]

1262. draw_prot_I2GXD5
   56.9697 prot_pool -> prot_I2GXD5  (cytoplasm)
   Genes: COQ8 [I2GXD5_TETBL]

1263. draw_prot_I2GXD6
   69.2054 prot_pool -> prot_I2GXD6  (cytoplasm)
   Genes: SDH1 [I2GXD6_TETBL]

1264. draw_prot_I2GXD7
   34.6905 prot_pool -> prot_I2GXD7  (cytoplasm)
   Genes: MCR1 [I2GXD7_TETBL]

1265. NADH-cytochrome b5 reductase 1 (EC 1.6.2.2) (Microsomal cytochrome b reductase) (P35) (No2)
   pmet_r_4197 [mitochondrion] + 2.5253e-07 prot_I2GXD7 [cytoplasm] -> H+ [mitochondrion] + NAD [mitochondrion] + 2 Ferrocytochrome b5 [mitochondrion]
   Genes: MCR1 [I2GXD7_TETBL]

1266. NADH-cytochrome b5 reductase 1 (EC 1.6.2.2) (Microsomal cytochrome b reductase) (P35) (reversible) (arm)
   H+ + NAD + 2 Ferrocytochrome b5 -> pmet_r_4197_REV  (mitochondrion)
   Genes: CBR1 [I2H3G4_TETBL] or MCR1 [I2GXD7_TETBL] or PGA3 [I2GYD7_TETBL]

1267. NADH-cytochrome b5 reductase 1 (EC 1.6.2.2) (Microsomal cytochrome b reductase) (P35) (reversible) (No1)
   1.3889e-06 prot_I2H3G4 [cytoplasm] + pmet_r_4197_REV [mitochondrion] -> NADH [mitochondrion] + 2 Ferricytochrome b5 [mitochondrion]
   Genes: CBR1 [I2H3G4_TETBL]

1268. NADH-cytochrome b5 reductase 1 (EC 1.6.2.2) (Microsomal cytochrome b reductase) (P35) (arm)
   NADH + 2 Ferricytochrome b5 -> pmet_r_4197  (mitochondrion)
   Genes: CBR1 [I2H3G4_TETBL] or MCR1 [I2GXD7_TETBL] or PGA3 [I2GYD7_TETBL]

1269. NADH-cytochrome b5 reductase 1 (EC 1.6.2.2) (Microsomal cytochrome b reductase) (P35) (No1)
   2.5253e-07 prot_I2H3G4 [cytoplasm] + pmet_r_4197 [mitochondrion] -> H+ [mitochondrion] + NAD [mitochondrion] + 2 Ferrocytochrome b5 [mitochondrion]
   Genes: CBR1 [I2H3G4_TETBL]

1270. NADH-cytochrome b5 reductase 1 (EC 1.6.2.2) (Microsomal cytochrome b reductase) (P35) (No3)
   2.5253e-07 prot_I2GYD7 [cytoplasm] + pmet_r_4197 [mitochondrion] -> H+ [mitochondrion] + NAD [mitochondrion] + 2 Ferrocytochrome b5 [mitochondrion]
   Genes: PGA3 [I2GYD7_TETBL]

1271. NADH-cytochrome b5 reductase 1 (EC 1.6.2.2) (Microsomal cytochrome b reductase) (P35) (reversible) (No2)
   1.3889e-06 prot_I2GXD7 [cytoplasm] + pmet_r_4197_REV [mitochondrion] -> NADH [mitochondrion] + 2 Ferricytochrome b5 [mitochondrion]
   Genes: MCR1 [I2GXD7_TETBL]

1272. NADH-cytochrome b5 reductase 1 (EC 1.6.2.2) (Microsomal cytochrome b reductase) (P35) (reversible) (No3)
   1.3889e-06 prot_I2GYD7 [cytoplasm] + pmet_r_4197_REV [mitochondrion] -> NADH [mitochondrion] + 2 Ferricytochrome b5 [mitochondrion]
   Genes: PGA3 [I2GYD7_TETBL]

1273. draw_prot_I2GXF9
   32.779 prot_pool -> prot_I2GXF9  (cytoplasm)
   Genes: INM1 [I2GXF9_TETBL]

1274. draw_prot_I2GXJ7
   23.6223 prot_pool -> prot_I2GXJ7  (cytoplasm)
   Genes: FAU1 [I2GXJ7_TETBL]

1275. 5-formethyltetrahydrofolate cyclo-ligase (No1)
   5-formyltetrahydrofolic acid [mitochondrion] + ATP [mitochondrion] + 1.7042e-05 prot_I2GXJ7 [cytoplasm] -> 5,10-methenyl-THF [mitochondrion] + ADP [mitochondrion] + phosphate [mitochondrion]
   Genes: FAU1 [I2GXJ7_TETBL]

1276. 5-formyltetrahydrofolate:10-formyltetrahydrofolate isomerase (No1)
   5-formyltetrahydrofolic acid + ATP + H2O + 1.7042e-05 prot_I2GXJ7 -> 10-formyl-THF + ADP + H+ + phosphate  (cytoplasm)
   Genes: FAU1 [I2GXJ7_TETBL]

1277. L-tyrosine N-formyltransferase
   10-formyl-THF + L-tyrosine -> H+ + N-formyl-L-tyrosine + THF  (cytoplasm)
   Genes: DIT1 [I2GV94_TETBL]

1278. draw_prot_I2GXN7
   41.7403 prot_pool -> prot_I2GXN7  (cytoplasm)
   Genes: SAM2 [I2GXN7_TETBL]

1279. draw_prot_I2GXR7
   127.128 prot_pool -> prot_I2GXR7  (cytoplasm)
   Genes: GDH2 [I2GXR7_TETBL]

1280. draw_prot_I2GXS6
   55.7913 prot_pool -> prot_I2GXS6  (cytoplasm)
   Genes: PSD1 [I2GXS6_TETBL]

1281. draw_prot_I2GXU0
   62.017 prot_pool -> prot_I2GXU0  (cytoplasm)
   Genes: ARO9 [I2GXU0_TETBL]

1282. draw_prot_I2GXW6
   63.5835 prot_pool -> prot_I2GXW6  (cytoplasm)
   Genes: MLS1 [I2GXW6_TETBL]

1283. draw_prot_I2GY62
   35.3725 prot_pool -> prot_I2GY62  (cytoplasm)
   Genes: LSC1 [I2GY62_TETBL]

1284. draw_prot_I2GY73
   35.0313 prot_pool -> prot_I2GY73  (cytoplasm)
   Genes: COQ3 [I2GY73_TETBL]

1285. draw_prot_I2GYD7
   35.7508 prot_pool -> prot_I2GYD7  (cytoplasm)
   Genes: PGA3 [I2GYD7_TETBL]

1286. NADH:ferricytochrome-b5 oxidoreductase (No2)
   pmet_r_4196 [endoplasmic reticulum] + 2.5253e-07 prot_I2GYD7 [cytoplasm] -> H+ [endoplasmic reticulum] + NAD [endoplasmic reticulum] + 2 Ferrocytochrome b5 [endoplasmic reticulum]
   Genes: PGA3 [I2GYD7_TETBL]

1287. NADH:ferricytochrome-b5 oxidoreductase (reversible) (arm)
   H+ + NAD + 2 Ferrocytochrome b5 -> pmet_r_4196_REV  (endoplasmic reticulum)
   Genes: CBR1 [I2H3G4_TETBL] or PGA3 [I2GYD7_TETBL]

1288. NADH:ferricytochrome-b5 oxidoreductase (reversible) (No1)
   1.3889e-06 prot_I2H3G4 [cytoplasm] + pmet_r_4196_REV [endoplasmic reticulum] -> NADH [endoplasmic reticulum] + 2 Ferricytochrome b5 [endoplasmic reticulum]
   Genes: CBR1 [I2H3G4_TETBL]

1289. NADH:ferricytochrome-b5 oxidoreductase (arm)
   NADH + 2 Ferricytochrome b5 -> pmet_r_4196  (endoplasmic reticulum)
   Genes: CBR1 [I2H3G4_TETBL] or PGA3 [I2GYD7_TETBL]

1290. NADH:ferricytochrome-b5 oxidoreductase (No1)
   pmet_r_4196 [endoplasmic reticulum] + 2.5253e-07 prot_I2H3G4 [cytoplasm] -> H+ [endoplasmic reticulum] + NAD [endoplasmic reticulum] + 2 Ferrocytochrome b5 [endoplasmic reticulum]
   Genes: CBR1 [I2H3G4_TETBL]

1291. NADH:ferricytochrome-b5 oxidoreductase (reversible) (No2)
   1.3889e-06 prot_I2GYD7 [cytoplasm] + pmet_r_4196_REV [endoplasmic reticulum] -> NADH [endoplasmic reticulum] + 2 Ferricytochrome b5 [endoplasmic reticulum]
   Genes: PGA3 [I2GYD7_TETBL]

1292. draw_prot_I2GYI4
   50.6197 prot_pool -> prot_I2GYI4  (cytoplasm)
   Genes: ERG8 [I2GYI4_TETBL]

1293. draw_prot_I2GYM2
   56.2796 prot_pool -> prot_I2GYM2  (cytoplasm)
   Genes: MET7 [I2GYM2_TETBL]

1294. draw_prot_I2GYP9
   49.1392 prot_pool -> prot_I2GYP9  (cytoplasm)
   Genes: NPT1 [I2GYP9_TETBL]